Organism: Companilactobacillus heilongjiangensis. Proteins placed by automatic annotation (unreviewed entries).

Sub-pathway: UMP from uracil
Step 1 of 1: uracil phosphoribosyltransferase (EC 2.4.2.9). Genes: upp (JP39_04425, A0A0K2LBM1)
  UMP + diphosphate = 5-phospho-alpha-D-ribose 1-diphosphate + uracil [RHEA:13017]

Pathway: UMP biosynthesis via salvage pathway (pyrimidine metabolism) in Companilactobacillus heilongjiangensis.
